Purine nucleoside salvage in Streptomyces griseofuscus

Class: Purine metabolism. Proteins placed by automatic annotation (unreviewed entries).

Member: purine-nucleoside phosphorylase (EC 2.4.2.1). Genes: CQW44_25535 (A0A3R8QEE6)
  a purine D-ribonucleoside + phosphate = a purine nucleobase + alpha-D-ribose 1-phosphate [RHEA:19805]
Member: purine-nucleoside phosphorylase (EC 2.4.2.1). Genes: CQW44_25865 (A0A3R8S9D1)
  a purine 2'-deoxy-D-ribonucleoside + phosphate = a purine nucleobase + 2-deoxy-alpha-D-ribose 1-phosphate [RHEA:36431]
